# nuclear type mitochondrial complex I deficiency 32

Organism: Mus musculus
Source: Rat Genome Database disease ontology annotations
Evidence codes: ISO sequence orthology

A nuclear type mitochondrial complex I deficiency that has material basis in homozygous or compound heterozygous mutation in the NDUFB8 gene on chromosome 10q24.31.

Genes annotated directly (1):
- Ndufb8 (NADH:ubiquinone oxidoreductase subunit B8): ISO from OMIM; ISO from ClinVar PMID:25741868

Identifier: DOID:0112080
Synonyms: MC1DN32; NDUFB8-RELATED CONDITION
Parent terms: is a autosomal recessive disease; is a nuclear type mitochondrial complex I deficiency
